A KEGG organism pathway
Organism: Clostridium cadaveris (Prokaryotes > Bacteria > Clostridia > Clostridium)
Projected from a reference pathway through KEGG orthologs, so not all of it need apply to this organism.

Reaction sequence 1 (genes listed for only part of it)
Step 1: GTP => 2,5-Diamino-6-(5-phospho-D-ribosylamino)pyrimidin-4(3H)-one. GTP + 4 H2O <=> Formate + 2,5-Diamino-6-(5-phospho-D-ribosylamino)pyrimidin-4(3H)-one + 2 Orthophosphate (R00425, EC 3.5.4.25). Catalysed by 3,4-dihydroxy 2-butanone 4-phosphate synthase / GTP cyclohydrolase II: KQH81_16255.
Step 2: 2,5-Diamino-6-(5-phospho-D-ribosylamino)pyrimidin-4(3H)-one => 5-Amino-6-(5'-phosphoribosylamino)uracil. 2,5-Diamino-6-(5-phospho-D-ribosylamino)pyrimidin-4(3H)-one + H2O <=> 5-Amino-6-(5'-phosphoribosylamino)uracil + Ammonia (R03459, EC 3.5.4.26). Catalysed by diaminohydroxyphosphoribosylaminopyrimidine deaminase / 5-amino-6-(5-phosphoribosylamino)uracil reductase: ribD (KQH81_16245).
Step 3: 5-Amino-6-(5'-phosphoribosylamino)uracil => 5-Amino-6-(5'-phospho-D-ribitylamino)uracil. 5-Amino-6-(5'-phospho-D-ribitylamino)uracil + NADP+ <=> 5-Amino-6-(5'-phosphoribosylamino)uracil + NADPH + H+ (R03458, EC 1.1.1.193). Catalysed by diaminohydroxyphosphoribosylaminopyrimidine deaminase / 5-amino-6-(5-phosphoribosylamino)uracil reductase: ribD.
Step 4: 5-Amino-6-(5'-phospho-D-ribitylamino)uracil => 5-Amino-6-(1-D-ribitylamino)uracil. Reaction R07280. No gene is listed for this step.
Step 5: New starting compound: D-Ribulose 5-phosphate => L-3,4-Dihydroxybutan-2-one 4-phosphate. D-Ribulose 5-phosphate <=> L-3,4-Dihydroxybutan-2-one 4-phosphate + Formate (R07281, EC 4.1.99.12). Catalysed by 3,4-dihydroxy 2-butanone 4-phosphate synthase / GTP cyclohydrolase II: KQH81_16255.
Step 6: 5-Amino-6-(1-D-ribitylamino)uracil + L-3,4-Dihydroxybutan-2-one 4-phosphate => 6,7-Dimethyl-8-(D-ribityl)lumazine. 5-Amino-6-(1-D-ribitylamino)uracil + L-3,4-Dihydroxybutan-2-one 4-phosphate <=> 6,7-Dimethyl-8-(D-ribityl)lumazine + 2 H2O + Orthophosphate (R04457, EC 2.5.1.78). Catalysed by 6,7-dimethyl-8-ribityllumazine synthase: ribE (KQH81_16260).
Step 7: 6,7-Dimethyl-8-(D-ribityl)lumazine => Riboflavin. 2 6,7-Dimethyl-8-(D-ribityl)lumazine <=> Riboflavin + 5-Amino-6-(1-D-ribitylamino)uracil (R00066, EC 2.5.1.9). Catalysed by riboflavin synthase: KQH81_16250.
Step 8: Riboflavin => FMN. ATP + Riboflavin <=> ADP + FMN (R00549, EC 2.7.1.26). Catalysed by riboflavin kinase / FMN adenylyltransferase: KQH81_08190.
Step 9: FMN => FAD. ATP + FMN <=> Diphosphate + FAD (R00161, EC 2.7.7.2). Catalysed by riboflavin kinase / FMN adenylyltransferase: KQH81_08190.

Further reactions
  Dimethylallyl diphosphate => Dimethylallyl phosphate. Dimethylallyl diphosphate + H2O <=> Dimethylallyl phosphate + Orthophosphate (R12896, EC 3.6.1.-). Catalysed by ADP-ribose diphosphatase: KQH81_14590.
  Prenol => Dimethylallyl phosphate. Prenol + ATP <=> Dimethylallyl phosphate + ADP (R12897, EC 2.7.1.-). Catalysed by hydroxyethylthiazole kinase: thiM (KQH81_01755).

This pathway is Riboflavin metabolism - Clostridium cadaveris.
KEGG pathway ccaa00740
Class: Metabolism > Metabolism of cofactors and vitamins
